One subsystem of KBase model GCF_000828915.1, a genome-scale metabolic model of Serpentinimonas maccroryi: 3 reactions and 4 genes.
The model file names no subsystems; reactions are grouped by the subsystem or pathway that their identifiers have in BiGG, VMH, KEGG or MetaCyc, so a group may be only a fragment of its pathway.

- L-Alanine + H+ + Pimeloyl-CoA → CoA + CO2 + 8-Amino-7-oxononanoate in the cytosol. 6-Carboxyhexanoyl-CoA:L-alanine C-carboxyhexanoyltransferase (decarboxylating) (EC 2.3.1.47), encoded by SMCB_RS06315. KEGG R03210.
- S-Adenosyl-L-methionine + 8-Amino-7-oxononanoate ⇌ 7-8-Diaminononanoate + S-Adenosyl-4-methylthio-2-oxobutanoate in the cytosol. S-Adenosyl-L-methionine:8-amino-7-oxononanoate aminotransferase (EC 2.6.1.62), encoded by SMCB_RS06320 and SMCB_RS04675. KEGG R03231.
- ATP + CO2 + 7-8-Diaminononanoate → ADP + Phosphate + 3 H+ + Dethiobiotin in the cytosol. 7,8-Diaminononanoate:carbon-dioxide cyclo-ligase (EC 6.3.3.3), encoded by SMCB_RS06310. KEGG R03182.

Subsystem: Biotin metabolism